One subsystem of AGORA2 Bacteroides graminisolvens DSM 19988, a genome-scale metabolic model of Bacteroides graminisolvens DSM 19988, version 2.01: 8 reactions and 12 genes.

1. 4-amino-5-hydroxymethyl-2-methylpyrimidine synthetase
   5-amino-1-(5-phospho-D-ribosyl)imidazole + Water => 4-Amino-5-hydroxymethyl-2-methylpyrimidine + glycolaldehyde + 0.5 O2 + hydrogenphosphate  (cytosol)
   Genes: g.207058.CDS.1478

2. hydroxymethylpyrimidine kinase (ATP), EC 2.7.1.49
   4-Amino-5-hydroxymethyl-2-methylpyrimidine + ATP => 4-Amino-2-methyl-5-phosphomethylpyrimidine + ADP + proton  (cytosol)
   Genes: g.207058.CDS.3073 or g.207058.CDS.3045

3. phosphomethylpyrimidine kinase, EC 2.7.4.7
   4-Amino-2-methyl-5-phosphomethylpyrimidine + ATP => 2-Methyl-4-amino-5-hydroxymethylpyrimidine diphosphate + ADP  (cytosol)
   Genes: g.207058.CDS.3073 or g.207058.CDS.3045

4. thiamine-phosphate diphosphorylase, EC 2.5.1.3
   2-Methyl-4-amino-5-hydroxymethylpyrimidine diphosphate + 4-Methyl-5-(2-phosphoethyl)-thiazole + proton => Diphosphate + Thiamin monophosphate  (cytosol)
   Genes: g.207058.CDS.1584 or g.207058.CDS.1273

5. thiamine-phosphate kinase, EC 2.7.4.16
   ATP + Thiamin monophosphate => ADP + Thiamine diphosphate  (cytosol)
   Genes: g.207058.CDS.3135

6. thiazole phosphate synthesis
   ATP + L-cysteine + 1-deoxy-D-xylulose 5-phosphate + L-tyrosine => 4-Hydroxy-benzyl alcohol + 4-Methyl-5-(2-phosphoethyl)-thiazole + L-alanine + AMP + Carbon dioxide + Water + proton + Diphosphate  (cytosol)
   Genes: g.207058.CDS.1679 and unknown genes and g.207058.CDS.1030 and g.207058.CDS.1910

7. Thiamin Pyrophosphokinase (Ec 2.7.6.2)
   ATP + Thiamin => AMP + proton + Thiamine diphosphate  (cytosol)
   Genes: g.207058.CDS.985

8. thiaminase, EC 3.5.99.2
   Water + Thiamin => 4-Amino-5-hydroxymethyl-2-methylpyrimidine + 4-Methyl-5-(2-hydroxyethyl)-thiazole + proton  (cytosol)
   Genes: g.207058.CDS.415 or g.207058.CDS.2521

Genes: g.207058.CDS.1478, g.207058.CDS.3073, g.207058.CDS.3045, g.207058.CDS.1679, g.207058.CDS.1030, g.207058.CDS.1910, g.207058.CDS.985, g.207058.CDS.415, g.207058.CDS.2521, g.207058.CDS.3135, g.207058.CDS.1584, g.207058.CDS.1273

Subsystem: Thiamine metabolism